Organism: Denitrovibrio acetiphilus DSM 12809. Proteins placed by automatic annotation (unreviewed entries).

Sub-pathway: phosphatidylethanolamine from CDP-diacylglycerol
Step 2 of 2: phosphatidylserine decarboxylase (EC 4.1.1.65). Genes: psd (Dacet_0469, D4H3I3)
  a 1,2-diacyl-sn-glycero-3-phospho-L-serine + H(+) = a 1,2-diacyl-sn-glycero-3-phosphoethanolamine + CO2 [RHEA:20828]

Pathway: phosphatidylethanolamine biosynthesis (phospholipid metabolism) in Denitrovibrio acetiphilus DSM 12809.
